Regulon: Cagra.4091s0015 targets
Species: Capsella grandiflora
Database: PlantRegMap
Method: promoter scan with the factor's binding motif, no further support

Genes with the motif in their promoter (302):
Cagra.0003s0004 Cagra.0026s0022 Cagra.0050s0068 Cagra.0053s0024 Cagra.0062s0011 Cagra.0084s0022 Cagra.0086s0050 Cagra.0094s0020 Cagra.0094s0029 Cagra.0096s0084 Cagra.0104s0012 Cagra.0110s0010 Cagra.0133s0064 Cagra.0139s0005 Cagra.0147s0053 Cagra.0202s0040 Cagra.0248s0087 Cagra.0248s0135 Cagra.0301s0015 Cagra.0327s0003 Cagra.0389s0014 Cagra.0404s0003 Cagra.0407s0002 Cagra.0434s0062 Cagra.0448s0014
Cagra.0448s0030 Cagra.0448s0045 Cagra.0456s0010 Cagra.0463s0008 Cagra.0483s0004 Cagra.0484s0006 Cagra.0495s0077 Cagra.0568s0035 Cagra.0568s0113 Cagra.0568s0232 Cagra.0570s0040 Cagra.0578s0009 Cagra.0605s0054 Cagra.0605s0063 Cagra.0622s0003 Cagra.0629s0025 Cagra.0645s0010 Cagra.0650s0010 Cagra.0664s0016 Cagra.0664s0017 Cagra.0664s0020 Cagra.0666s0036 Cagra.0683s0011 Cagra.0684s0037 Cagra.0686s0020
Cagra.0686s0058 Cagra.0690s0048 Cagra.0691s0006 Cagra.0701s0017 Cagra.0706s0005 Cagra.0716s0009 Cagra.0751s0027 Cagra.0751s0032 Cagra.0787s0002 Cagra.0792s0006 Cagra.0796s0015 Cagra.0799s0067 Cagra.0824s0043 Cagra.0824s0087 Cagra.0844s0003 Cagra.0891s0029 Cagra.0894s0013 Cagra.0897s0030 Cagra.0925s0074 Cagra.0926s0003 Cagra.0990s0001 Cagra.0993s0034 Cagra.0998s0022 Cagra.1022s0001 Cagra.1022s0002
Cagra.10290s0005 Cagra.10304s0009 Cagra.1036s0022 Cagra.1036s0023 Cagra.1036s0054 Cagra.1036s0055 Cagra.1062s0035 Cagra.10726s0004 Cagra.1080s0001 Cagra.10846s0001 Cagra.1085s0084 Cagra.10962s0001 Cagra.11026s0002 Cagra.11220s0006 Cagra.1136s0015 Cagra.1148s0021 Cagra.1164s0002 Cagra.1183s0004 Cagra.1189s0034 Cagra.12076s0002 Cagra.1209s0006 Cagra.1209s0008 Cagra.1216s0008 Cagra.1226s0079 Cagra.1226s0092
Cagra.1232s0018 Cagra.1262s0033 Cagra.13063s0001 Cagra.1317s0041 Cagra.13393s0001 Cagra.13424s0011 Cagra.1361s0044 Cagra.1365s0047 Cagra.1365s0079 Cagra.1365s0105 Cagra.1372s0022 Cagra.13895s0002 Cagra.1398s0026 Cagra.1401s0001 Cagra.1443s0015 Cagra.1472s0012 Cagra.15036s0031 Cagra.1517s0023 Cagra.15322s0004 Cagra.15569s0001 Cagra.1562s0036 Cagra.1582s0026 Cagra.16178s0002 Cagra.1619s0008 Cagra.1629s0085
Cagra.1642s0033 Cagra.1642s0069 Cagra.1642s0079 Cagra.1655s0009 Cagra.1655s0034 Cagra.1655s0037 Cagra.1655s0042 Cagra.1671s0106 Cagra.1671s0198 Cagra.1671s0225 Cagra.1671s0313 Cagra.1671s0314 Cagra.1671s0316 Cagra.1671s0341 Cagra.1671s0370 Cagra.1671s0371 Cagra.1674s0003 Cagra.1696s0020 Cagra.1704s0001 Cagra.1704s0002 Cagra.1725s0018 Cagra.1725s0019 Cagra.17309s0001 Cagra.17591s0001 Cagra.1777s0020
Cagra.1777s0021 Cagra.1777s0032 Cagra.1787s0004 Cagra.1787s0006 Cagra.1822s0062 Cagra.1873s0012 Cagra.1952s0002 Cagra.1968s0009 Cagra.1981s0022 Cagra.2026s0003 Cagra.2026s0020 Cagra.20712s0001 Cagra.2097s0024 Cagra.2104s0018 Cagra.2111s0001 Cagra.21133s0001 Cagra.2117s0045 Cagra.21329s0001 Cagra.2175s0027 Cagra.2179s0051 Cagra.2230s0005 Cagra.2235s0028 Cagra.2235s0029 Cagra.2240s0039 Cagra.22666s0002
Cagra.2310s0020 Cagra.2337s0007 Cagra.2350s0028 Cagra.2350s0099 Cagra.2374s0041 Cagra.23907s0008 Cagra.23907s0009 Cagra.2438s0046 Cagra.2440s0001 Cagra.2475s0001 Cagra.24786s0001 Cagra.25240s0001 Cagra.2552s0007 Cagra.2613s0001 Cagra.2622s0028 Cagra.2622s0046 Cagra.26302s0001 Cagra.2637s0004 Cagra.2654s0002 Cagra.27443s0001 Cagra.2762s0001 Cagra.27644s0001 Cagra.2774s0010 Cagra.2826s0006 Cagra.2848s0008
Cagra.2848s0057 Cagra.2848s0085 Cagra.29035s0001 Cagra.29065s0001 Cagra.2920s0004 Cagra.2925s0025 Cagra.2968s0017 Cagra.30140s0001 Cagra.3132s0017 Cagra.3132s0028 Cagra.3132s0029 Cagra.3136s0001 Cagra.3145s0005 Cagra.3145s0008 Cagra.3160s0003 Cagra.3166s0037 Cagra.3285s0016 Cagra.3325s0010 Cagra.3346s0026 Cagra.3356s0007 Cagra.3356s0014 Cagra.3356s0070 Cagra.3356s0092 Cagra.3364s0003 Cagra.3373s0026
Cagra.3388s0005 Cagra.3402s0002 Cagra.3467s0041 Cagra.3468s0001 Cagra.3514s0010 Cagra.3517s0007 Cagra.3528s0011 Cagra.3696s0001 Cagra.3744s0001 Cagra.3782s0014 Cagra.3782s0015 Cagra.3841s0004 Cagra.3954s0017 Cagra.3957s0007 Cagra.4031s0015 Cagra.4031s0028 Cagra.4031s0050 Cagra.4084s0002 Cagra.4091s0021 Cagra.4239s0002 Cagra.4268s0010 Cagra.4395s0092 Cagra.4395s0099 Cagra.4395s0204 Cagra.4440s0004
Cagra.4444s0001 Cagra.4546s0001 Cagra.4714s0005 Cagra.4849s0001 Cagra.4909s0037 Cagra.4909s0039 Cagra.4909s0040 Cagra.4936s0001 Cagra.4960s0002 Cagra.4960s0005 Cagra.5070s0002 Cagra.5172s0004 Cagra.5323s0003 Cagra.5414s0005 Cagra.5647s0046 Cagra.5647s0047 Cagra.5647s0055 Cagra.5742s0020 Cagra.5868s0001 Cagra.5905s0012 Cagra.5950s0004 Cagra.6054s0004 Cagra.6133s0011 Cagra.6152s0006 Cagra.6152s0007
Cagra.6159s0001 Cagra.6296s0003 Cagra.6304s0001 Cagra.6304s0002 Cagra.6321s0005 Cagra.6622s0009 Cagra.6767s0002 Cagra.6777s0007 Cagra.6942s0031 Cagra.6942s0039 Cagra.7094s0023 Cagra.7127s0003 Cagra.7245s0001 Cagra.7309s0003 Cagra.7352s0013 Cagra.7458s0002 Cagra.7474s0004 Cagra.7526s0002 Cagra.8024s0004 Cagra.8372s0006 Cagra.8372s0013 Cagra.8472s0005 Cagra.8632s0015 Cagra.9553s0009 Cagra.9701s0003
Cagra.9785s0006 Cagra.9801s0015
